L-methionine biosynthesis via de novo pathway in Azomonas agilis

Class: Amino-acid biosynthesis. Proteins placed by automatic annotation (unreviewed entries).

Sub-pathway: L-homoserine from L-aspartate
Step 1 of 3: aspartate kinase (EC 2.7.2.4). Genes: LX59_00237 (A0A562J296)
  L-aspartate + ATP = 4-phospho-L-aspartate + ADP [RHEA:23776]
Step 2 of 3: aspartate-semialdehyde dehydrogenase (EC 1.2.1.11). Genes: asd (LX59_00593, A0A562J0A3)
  L-aspartate 4-semialdehyde + phosphate + NADP(+) = 4-phospho-L-aspartate + NADPH + H(+) [RHEA:24284]
Step 3 of 3: homoserine dehydrogenase (EC 1.1.1.3). Genes: LX59_00510 (A0A562IZZ1)
  L-homoserine + NAD(+) = L-aspartate 4-semialdehyde + NADH + H(+) [RHEA:15757]

Sub-pathway: O-succinyl-L-homoserine from L-homoserine
Step 1 of 1: homoserine O-succinyltransferase (EC 2.3.1.46). Genes: metXS (LX59_01032, A0A562IZ43)
  L-homoserine + succinyl-CoA = O-succinyl-L-homoserine + CoA [RHEA:22008]

Sub-pathway: L-homocysteine from O-succinyl-L-homoserine
Step 1 of 1. Genes: metZ (LX59_00602, A0A562J074)
  O-succinyl-L-homoserine + hydrogen sulfide = L-homocysteine + succinate [RHEA:27826]

Sub-pathway: L-methionine from L-homocysteine (MetE route)
Step 1 of 1: 5-methyltetrahydropteroyltriglutamate--homocysteine S-methyltransferase (EC 2.1.1.14). Genes: metE (LX59_02417, A0A562I083)
  5-methyltetrahydropteroyltri-L-glutamate + L-homocysteine = tetrahydropteroyltri-L-glutamate + L-methionine [RHEA:21196]

Sub-pathway: L-methionine from L-homocysteine (MetH route)
Step 1 of 1: methionine synthase (EC 2.1.1.13). Genes: LX59_00881 (A0A562J0X2)
  (6S)-5-methyl-5,6,7,8-tetrahydrofolate + L-homocysteine = (6S)-5,6,7,8-tetrahydrofolate + L-methionine [RHEA:11172]
